Organism: Solanum lycopersicum
Source: PlantRegMap
Method: promoter motif matches that lie in conserved elements or pass the FunTFBS conservation filter

Targets with a functional binding site (FunTFBS) (581):
Solyc01g094020.2, Solyc05g007150.2, Solyc08g075930.2, Solyc10g081780.1, Solyc02g077890.2, Solyc03g114310.2, Solyc12g042900.1, Solyc05g005800.2, Solyc04g007510.2, Solyc09g092100.2, Solyc01g100660.2, Solyc10g085800.1, Solyc12g038700.1, Solyc11g013530.1, Solyc02g069120.2, sbt4d, Solyc12g038860.1, Solyc11g030410.1, fw2.2, Solyc01g110890.1, MET1, Solyc11g012720.1, Solyc05g052630.2, Solyc11g010360.1, Solyc10g009160.2,
Solyc10g078540.1, Solyc00g025530.1, CrtR-b2, Solyc11g010940.1, Solyc06g083920.2, Solyc10g083760.1, Solyc05g055920.2, DNAJ, Solyc11g072230.1, Solyc12g098470.1, Solyc06g075180.1, Solyc07g066070.2, Solyc08g081560.1, Solyc11g051160.1, Solyc04g008600.2, Solyc09g075220.1, Solyc11g008290.1, Solyc03g114920.1, Solyc02g088660.2, Solyc10g085070.1, Solyc12g041950.1, Solyc05g009820.2, Solyc11g012130.1, Solyc01g098850.2, Solyc10g011880.1,
Solyc02g093060.2, Solyc11g065630.1, Solyc08g079550.1, Solyc00g097960.1, Solyc12g044610.1, Solyc09g014160.1, Solyc09g091230.2, Solyc04g050780.1, Solyc08g068880.1, Solyc06g083310.2, Solyc12g077540.1, Solyc08g060940.1, Solyc08g005930.1, Solyc02g087260.1, Solyc04g055050.1, Solyc01g108500.2, Solyc12g100210.1, Solyc10g078930.1, Solyc02g062940.2, Solyc06g076040.2, Solyc07g044760.2, Solyc10g085620.1, Solyc03g033290.1, Solyc03g120170.1, Solyc03g095780.1,
Solyc12g008780.1, Solyc09g083370.2, Solyc10g050140.1, Solyc03g117110.2, TCP13, Solyc08g007910.2, Solyc11g010440.1, Solyc04g011510.2, Solyc01g016390.2, Solyc12g040580.1, Solyc04g079050.1, Solyc03g007310.2, Solyc11g005490.1, Solyc11g011880.1, Solyc01g005860.2, Solyc08g080460.1, Solyc04g071080.1, Solyc08g013820.2, Solyc02g082130.1, Solyc01g103200.2, Solyc00g009040.2, Solyc12g055790.1, Solyc06g016760.1, Solyc02g083410.2, Solyc08g080300.1,
Solyc08g078350.1, TFAM1, Solyc03g116730.2, Solyc11g006560.1, Solyc02g091390.2, Solyc11g073150.1, Solyc01g066610.2, Solyc05g018580.1, sumo, Solyc04g080970.2, Solyc01g059820.1, Solyc02g032740.1, TCP16, Solyc09g018830.2, Solyc02g062360.2, Solyc10g084100.1, Solyc10g045170.1, Solyc08g067540.1, Solyc09g092360.2, Solyc04g080870.1, Solyc03g111750.1, Solyc03g113460.1, Solyc11g027700.1, Solyc04g081890.1, Solyc05g018340.2,
Solyc08g074550.2, Solyc03g114040.2, Solyc10g009230.1, Solyc12g049350.1, Solyc09g007950.1, Solyc09g008820.2, Solyc08g044390.1, Solyc05g044620.1, Solyc11g066020.1, Solyc03g063300.1, Solyc11g013060.1, Solyc01g067930.2, Solyc12g010760.1, Solyc11g056650.1, Solyc04g081810.2, Solyc03g098200.2, Solyc05g052850.2, sps, Solyc10g039250.1, Solyc09g011350.1, Solyc05g041220.1, Solyc01g102740.2, Solyc01g010950.2, Solyc11g006300.1, Solyc01g005250.2,
Solyc08g081630.1, Solyc12g088500.1, Solyc09g059730.1, Solyc02g062910.1, Solyc10g080320.1, Solyc08g006670.2, Solyc01g091930.2, Solyc10g047200.1, Solyc02g087630.2, Solyc12g007110.1, Solyc12g017280.1, Solyc06g074160.1, Solyc03g115740.1, Solyc12g096210.1, Solyc05g026020.1, Solyc03g043630.1, Solyc09g018910.1, Solyc04g071090.2, Solyc12g098790.1, Solyc06g062410.1, Solyc12g009500.1, Solyc12g043020.1, Solyc09g089740.2, Solyc10g079100.1, Solyc09g083320.1,
Solyc09g011860.2, Solyc01g017950.1, Solyc07g005120.2, Solyc03g007070.2, Solyc02g078060.1, Solyc06g011630.1, Solyc06g066110.1, vsf-1, Solyc03g097340.1, Solyc11g019960.1, MADS1, Solyc02g021670.1, Solyc01g088820.2, Solyc04g050990.2, Solyc03g032060.1, Solyc02g069170.1, Solyc04g064860.1, Solyc01g102810.2, Solyc05g009390.2, Solyc11g007670.1, Solyc02g084680.2, Solyc03g115680.2, Solyc00g075440.1, MTS1, Solyc07g065960.1,
Solyc09g090830.2, Solyc04g079310.2, Solyc07g017400.2, Solyc11g012100.1, Solyc10g084640.1, ats1, Solyc06g083430.1, Solyc03g124050.2, Solyc12g095960.1, Solyc12g011470.1, Solyc08g044530.1, Solyc08g066620.2, Solyc04g076510.2, Solyc01g020120.1, Solyc06g061250.1, Solyc04g074140.2, Solyc01g073920.2, Solyc11g007770.1, Solyc02g078030.1, Solyc01g098750.2, Solyc10g081960.1, Solyc12g009210.1, Solyc12g088940.1, Solyc11g010840.1, Solyc10g081350.1,
Solyc11g069400.1, Solyc10g084550.1, Solyc11g011410.1, Solyc10g005650.2, Solyc10g083230.1, Solyc12g019480.1, Solyc08g014170.1, Solyc10g076360.1, Solyc05g010790.1, Solyc05g006080.1, Solyc04g082690.1, Solyc01g098860.2, Solyc10g045180.1, Solyc01g094700.2, Solyc02g071960.1, Solyc11g064800.1, Solyc07g007110.2, Solyc09g005700.2, Solyc05g051000.2, Solyc07g032600.1, Solyc05g008410.1, Solyc01g104900.2, MBF1, Solyc09g015120.2, IMPCHase,
Solyc09g007200.2, Solyc09g090760.2, Solyc10g079190.1, Solyc00g071590.1, Solyc03g117720.2, Solyc11g073080.1, Solyc09g061430.2, Solyc01g111160.2, Solyc11g068680.1, Solyc01g057520.2, Solyc03g081220.1, Solyc10g054890.1, Solyc06g069380.2, Solyc02g085310.2, Solyc06g060270.2, Solyc01g068100.2, Solyc10g036760.1, Solyc06g066050.2, Solyc01g087750.2, Solyc04g079860.1, Solyc11g040030.1, Solyc03g111320.1, Solyc04g009520.2, MKK2, Solyc09g015130.2,
Solyc12g014550.1, Solyc01g015000.2, Solyc09g098540.2, Solyc10g054500.1, Solyc01g057060.1, Solyc11g065370.1, Solyc05g009890.1, Solyc09g009840.1, Solyc02g080950.1, Solyc09g011030.2, Solyc01g105700.2, Solyc01g091420.1, Solyc02g092330.2, Solyc02g014070.1, Solyc09g075280.1, Solyc02g079380.1, Solyc12g014120.1, Solyc05g056460.2, Solyc04g077570.1, Solyc11g005380.1, Solyc04g052920.1, Solyc08g082670.2, Solyc08g074330.1, Solyc12g077490.1, Solyc11g071540.1,
Solyc04g009720.1, Solyc02g021210.1, Solyc01g091510.2, Solyc02g062720.2, Solyc02g069910.1, AGO2A, Solyc01g080470.2, Solyc09g005710.1, Solyc03g116140.2, Solyc04g053140.1, Solyc04g016160.2, Solyc03g006650.1, Solyc01g088440.2, Solyc04g054960.1, Solyc05g010250.1, Solyc01g109150.2, Solyc01g110220.1, Solyc11g010630.2, Solyc02g055390.1, Solyc02g062400.2, Solyc09g065160.2, Solyc01g097900.1, Solyc03g120070.2, Solyc12g010430.1, Solyc05g008300.1,
Solyc10g074520.1, Solyc01g009520.2, Solyc04g076920.2, Solyc10g079500.1, Solyc03g046350.2, Solyc11g042990.1, Solyc01g086690.2, Solyc04g014230.1, Solyc01g068330.2, Solyc04g081230.2, Solyc03g062650.2, Solyc02g083840.1, ACI39, Solyc07g007590.1, Solyc07g063140.1, Solyc10g078660.1, Solyc09g089980.1, Solyc08g078990.1, Solyc11g065750.1, Solyc02g067620.1, Solyc02g069790.2, Solyc10g083730.1, Solyc04g015140.1, Solyc05g012130.2, Solyc12g077380.1,
Solyc11g008070.1, OFP19, Solyc12g098770.1, Solyc08g079000.2, Solyc09g007660.1, Solyc02g083340.2, Solyc12g038710.1, Solyc12g056970.1, Solyc01g010440.2, GAL83, Solyc08g067920.2, Solyc05g018330.1, Solyc02g032760.1, Solyc11g008780.1, Solyc03g093340.2, Solyc01g104490.2, Solyc04g071100.1, Solyc11g071990.1, Solyc11g066650.1, Solyc07g045440.1, Solyc04g081080.1, Solyc08g007020.1, Solyc08g068800.2, Solyc08g006290.1, Solyc10g078940.1,
Solyc04g008580.2, Solyc04g080380.2, Solyc04g024520.2, Solyc11g066850.1, Solyc01g010640.2, Solyc03g031950.1, Solyc06g010030.2, Solyc12g013480.1, Solyc11g068890.1, Solyc07g042970.2, CTR1, Solyc04g009870.1, Solyc04g081440.2, Solyc01g105520.2, ARF19B, Solyc07g047980.1, Solyc01g005950.2, Solyc04g080130.2, Solyc02g076730.2, Solyc01g006790.2, Solyc06g066000.1, Solyc10g076930.1, Solyc07g008950.2, ht1, Solyc11g018560.1,
Solyc03g082660.2, Solyc02g092010.2, Solyc08g007170.1, Solyc04g049940.2, Solyc10g079510.1, Solyc01g102460.2, Solyc09g060090.2, Solyc06g052040.2, Solyc11g006190.1, Solyc07g021700.2, Solyc09g064870.2, Solyc12g042440.1, Solyc03g121380.2, Solyc09g007120.2, Solyc01g014290.1, Solyc05g041730.1, Solyc08g075660.1, Solyc02g083240.2, Solyc12g087950.1, Solyc12g098920.1, Solyc10g083260.1, Solyc05g045900.1, Solyc05g026510.2, Solyc09g007230.2, Solyc08g008440.1,
Solyc08g016170.2, DNApolalpha, Solyc10g079890.1, Solyc06g064940.2, Solyc12g038870.1, Solyc10g008850.1, Solyc01g107750.2, Solyc01g008190.2, Solyc06g005680.2, Solyc07g041490.1, ERF-F7, Solyc08g067100.2, Solyc01g088630.1, Solyc11g073030.1, Solyc10g005930.1, Solyc10g085050.1, ABCF6, Solyc01g095890.2, Solyc09g005870.1, Solyc02g061670.1, Solyc09g010140.1, Solyc12g088900.1, Solyc09g055470.1, Solyc01g007760.2, Solyc10g051340.1,
Solyc07g041070.2, Solyc10g085790.1, Solyc01g088450.2, Solyc06g030630.1, Solyc12g014230.1, Solyc01g006710.2, Solyc09g090340.1, Solyc05g008680.1, CDKC, Solyc07g007830.2, Solyc10g005690.2, Solyc10g085410.1, Solyc11g012280.1, Solyc02g092200.2, Solyc09g097790.1, Solyc01g008150.1, Solyc01g007890.1, Solyc04g026290.1, Solyc07g021330.1, Solyc03g044620.2, Solyc12g017260.1, Solyc12g062320.1, Solyc04g050760.2, Solyc02g082180.2, Solyc02g083430.1,
Solyc09g092720.2, Solyc12g098760.1, Solyc08g082650.2, Solyc10g080020.1, Solyc12g100200.1, Solyc04g077530.1, Solyc00g096460.1, Solyc11g071910.1, Solyc05g009400.1, Solyc08g042010.2, Solyc11g072650.1, Solyc09g009680.2, Solyc12g095920.1, Solyc10g084190.1, ERF36, Solyc00g125260.1, Solyc06g024290.1, Solyc06g082220.2, Solyc06g068350.1, Solyc04g007830.2, Solyc03g117210.2, Solyc00g139760.1, MKS2c, Solyc00g024690.1, Solyc12g010180.1,
Solyc08g067430.2, Solyc08g075650.2, Solyc07g040730.1, Solyc02g077830.1, Solyc12g044850.1, Solyc12g008770.1, Solyc01g066910.2, Solyc06g073980.2, Solyc11g030420.1, Solyc12g094590.1, Solyc07g018080.1, Solyc06g065510.2, Solyc09g018180.1, Solyc01g006200.2, Solyc03g117140.1, Solyc01g108460.1, Solyc11g005580.1, Solyc00g036760.1, Solyc04g010120.2, Solyc01g105380.1, Solyc10g080570.1, Solyc05g023680.2, Solyc09g037160.1, Solyc09g010690.2, Solyc00g286030.1,
Solyc06g074040.1, Solyc02g090760.2, Solyc09g083100.1, Solyc11g042640.1, Solyc07g020780.1, Solyc02g076740.1, Solyc12g007070.1, Solyc10g083180.1, Solyc11g071370.1, MAF1, Solyc00g133710.1, Solyc12g011460.1, LAT61, Solyc10g039260.1, Solyc04g049120.2, ArcA1, Solyc01g068480.2, Solyc09g008860.2, Solyc05g013880.1, Solyc02g085320.1, Solyc06g053580.2, Solyc06g072610.2, Solyc03g019700.1, Solyc02g083230.2, Solyc11g017420.1,
Solyc00g009090.2, Solyc08g077800.2, Solyc04g009500.2, Solyc07g065910.1, Solyc01g008260.2, Solyc09g008140.2, Solyc03g121020.2, Solyc04g058130.2, Solyc05g010810.1, Solyc01g009100.2, Solyc06g054290.1, Solyc07g042260.2, MED6, Solyc05g007560.2, Solyc02g070150.1, Solyc11g072270.1, Solyc05g009350.2, Solyc07g007210.2, Solyc05g051840.1, Solyc02g014130.1, Solyc06g074400.2, Solyc03g034140.2, Solyc04g009380.1, Solyc10g051090.1, Solyc01g109560.2,
Solyc10g078470.1, Solyc04g054170.2, Solyc04g039620.2, Solyc03g032000.2, Solyc05g054930.2, Solyc12g098520.1

Targets with a motif in a conserved element (781):
Solyc07g008530.1, Solyc08g078920.1, Solyc12g099710.1, Solyc12g010110.1, Solyc09g050100.1, Solyc12g096100.1, Solyc00g143770.1, Solyc07g052310.1, Solyc11g006080.1, Solyc02g082310.1, Solyc03g112820.2, csn5, Solyc09g015140.2, Solyc12g013810.1, Solyc01g100540.2, Solyc11g005050.1, Solyc06g053420.2, Solyc12g007130.1, Solyc10g011670.2, Solyc04g079850.1, Solyc07g025130.1, Solyc12g008990.1, Solyc01g066560.2, Solyc10g007540.1, Solyc11g006760.1,
Solyc11g027650.1, Solyc12g005500.1, Solyc08g083380.2, Solyc10g081900.1, Solyc02g091670.1, Solyc04g082000.2, Solyc10g008070.2, Solyc01g095640.1, Solyc11g062040.1, Solyc11g071750.1, Solyc01g068000.2, Solyc11g066100.1, Solyc07g006820.2, Solyc12g049330.1, Solyc01g096290.2, Solyc04g056350.1, PIP2-6, abz1, ER43, Solyc08g078870.1, Solyc10g055390.1, Solyc09g048980.2, Solyc11g032230.1, Solyc02g070690.1, Solyc05g045860.1,
Solyc12g013510.1, SWI3D, Solyc08g062140.1, Solyc02g071120.2, Solyc03g026250.1, Solyc03g019920.1, Solyc07g045170.2, Solyc03g044430.2, Solyc02g072080.1, Solyc00g207960.1, Solyc02g062590.2, Solyc03g117030.1, Solyc01g095280.2, Solyc10g081680.1, Solyc02g083800.2, Solyc03g005310.2, Solyc02g090870.1, Solyc02g065800.1, Solyc10g006860.2, Solyc08g067980.1, Solyc11g005750.1, Solyc02g092990.1, Solyc07g007040.2, Solyc05g045820.1, Solyc03g119930.1,
Solyc06g076900.2, Solyc06g081980.1, Solyc03g026180.1, Solyc01g068590.2, Solyc11g016970.1, Solyc07g045500.1, Solyc07g051880.1, Solyc04g074280.1, Solyc02g090180.2, Solyc03g112120.1, Solyc07g045150.2, Solyc05g047390.1, Solyc10g054570.1, Solyc07g055910.2, Solyc05g026380.1, Solyc02g088770.2, Solyc09g007250.2, Solyc05g007600.1, Solyc10g006300.2, Solyc06g063160.1, Solyc02g037500.1, Solyc01g007700.2, Solyc08g079750.2, Solyc05g012480.2, Solyc06g005490.2,
Solyc06g072250.2, Solyc11g068400.1, Solyc08g082200.2, Solyc12g095950.1, Solyc03g093990.2, Solyc05g052980.2, Solyc02g086840.2, Solyc12g096780.1, Solyc00g052530.2, Solyc08g067050.2, Solyc07g055170.1, Solyc06g061050.2, Solyc02g083850.2, Solyc04g072020.2, Solyc06g083120.1, Solyc00g230070.1, Solyc11g010190.1, Solyc11g021150.1, Solyc10g005280.1, Solyc01g009070.2, Solyc05g008560.1, Solyc09g007380.2, Solyc11g051190.1, Solyc01g096870.2, Solyc12g099560.1,
Solyc11g068460.1, Solyc10g006050.2, Solyc02g092740.1, ERF7, Solyc05g045910.1, Solyc11g005280.1, ABCG43, Solyc10g012170.2, Solyc05g014760.2, Solyc12g042750.1, Solyc10g080120.1, Solyc10g019260.1, Solyc06g008210.2, Solyc08g077450.2, Solyc01g107410.2, Solyc12g056840.1, Solyc09g009440.1, Solyc05g041140.2, Solyc04g011380.2, Solyc07g019670.2, Solyc03g113190.1, Solyc07g005440.1, Solyc06g073850.1, Solyc11g012420.1, Solyc10g081230.1,
Solyc07g063900.2, Solyc11g030390.1, Solyc02g078550.2, Solyc11g072440.1, Solyc03g081190.1, Solyc12g099280.1, Solyc08g076080.2, Solyc11g013760.1, Solyc11g006680.1, Solyc03g119540.2, Solyc04g076940.2, Solyc10g052500.1, Solyc11g030380.1, Solyc02g011880.1, Solyc09g007650.1, Solyc04g077430.2, Solyc12g039000.1, Solyc09g010780.2, GH3-4, Solyc01g095130.2, Solyc06g083200.1, Solyc01g096690.1, Solyc11g006700.1, krp4, Solyc01g108420.2,
Solyc01g107580.2, Solyc04g078420.1, Solyc05g015500.2, Solyc03g093980.1, Solyc02g085840.2, Solyc11g030900.1, Solyc04g080350.2, Solyc08g082270.2, Solyc11g069170.1, Solyc11g073280.1, Solyc09g089910.1, Solyc11g007590.1, Solyc12g096520.1, Solyc10g045400.1, Solyc06g054220.2, Solyc05g051520.2, Solyc10g080110.1, Solyc05g010590.2, Solyc03g118800.2, Solyc12g098400.1, Solyc00g217960.1, Solyc10g078290.1, Solyc12g094490.1, Solyc04g074550.2, Solyc03g120480.2,
Solyc11g006400.1, Solyc03g097350.2, Solyc09g082500.2, Solyc10g009130.2, Solyc11g063510.1, Solyc11g051230.1, GGH3, Solyc12g014540.1, Solyc10g085020.1, Solyc11g021140.1, Solyc06g068410.2, Solyc04g080860.1, Solyc01g111200.2, Solyc03g095380.1, Solyc10g055700.1, Solyc01g096830.2, Solyc11g070050.1, Solyc05g052560.1, TPS1, Solyc07g066460.2, Solyc03g058390.1, Solyc07g065040.2, Solyc02g087720.1, Solyc12g013550.1, Solyc07g047720.2,
Solyc03g116990.1, Solyc09g091420.2, Solyc03g114790.2, Solyc06g054310.1, Solyc10g076870.1, Solyc04g075000.1, Solyc08g080530.1, Solyc12g098630.1, Solyc01g007770.2, Solyc11g009090.1, Solyc12g013470.1, Solyc11g066560.1, Solyc01g017500.1, Solyc09g090380.1, Solyc03g096770.1, KN1, Solyc02g071190.2, Solyc04g078490.1, Solyc04g039840.1, Solyc00g125980.1, Solyc12g096120.1, Solyc10g055570.1, Solyc06g064920.1, Solyc02g072530.1, Solyc11g008100.1,
Solyc01g073730.2, Solyc09g074650.2, Solyc12g099410.1, Solyc11g071240.1, Solyc12g042580.1, Solyc01g103160.2, Solyc01g008280.2, Solyc01g091910.2, Solyc06g051540.2, Solyc03g116660.2, Solyc02g030200.1, Solyc11g066730.1, Solyc10g083990.1, Solyc10g084530.1, Solyc11g013270.1, Solyc08g082590.2, Solyc11g071660.1, Solyc11g071950.1, Solyc04g050360.1, Solyc09g050110.1, Solyc01g058590.1, Solyc04g007480.1, Solyc01g065790.1, Solyc10g044450.1, Solyc09g074420.2,
Solyc09g014720.1, Solyc10g006360.1, Solyc12g056340.1, Solyc09g090270.2, Solyc04g072800.2, Solyc09g082770.2, Solyc09g091160.1, PURA, Solyc10g051390.1, Solyc04g078630.2, Solyc01g109840.2, Solyc10g055610.1, Solyc07g040940.2, Solyc10g079850.1, Solyc04g077940.2, PKE1, Solyc12g010080.1, Solyc12g008590.1, Solyc02g085660.1, Solyc07g051920.1, Solyc04g078880.2, Solyc00g201060.1, Solyc03g113630.2, Solyc08g022160.1, Solyc05g052170.2,
Solyc02g081280.1, Solyc00g020000.1, Solyc02g082740.1, Solyc02g038690.1, Solyc01g098310.1, Solyc07g054470.1, Solyc12g096350.1, Dof22, Solyc01g103640.2, Solyc10g061980.1, Solyc12g089310.1, Solyc01g006880.2, Solyc03g117100.2, Solyc01g068020.2, Solyc02g085810.2, Solyc08g082720.2, Solyc02g093950.2, Solyc03g121620.1, Solyc03g063340.2, Solyc06g007700.2, Solyc08g005060.2, Solyc07g042960.1, Solyc01g008170.2, SAP10, Solyc03g121110.2,
Solyc07g065230.1, Solyc12g010900.1, Solyc09g082150.1, Solyc06g065050.1, Solyc06g069510.2, Solyc07g063890.2, Solyc11g073270.1, Solyc06g048470.2, Solyc09g059310.2, Solyc11g069940.1, Solyc02g083200.2, Solyc05g052840.1, Solyc02g087710.2, Solyc01g087890.2, Solyc01g088000.2, Solyc06g066610.2, Solyc04g076290.2, Solyc08g007370.2, Solyc01g100310.2, Solyc03g122030.1, Solyc12g009030.1, Solyc08g007990.2, Solyc08g065230.1, Solyc02g079390.2, Solyc03g007590.2,
Solyc07g053700.2, Solyc04g071860.2, Solyc12g017830.1, Solyc08g028780.1, Solyc07g006790.2, Solyc04g009350.2, Solyc04g083000.1, Solyc00g013140.1, orf206, Solyc09g059460.2, Solyc03g007740.2, Solyc01g108920.2, Solyc06g075800.1, Solyc06g060790.1, Solyc11g072480.1, Solyc05g052420.1, Solyc11g073190.1, Solyc11g071930.1, Solyc10g009170.1, Solyc09g091400.2, Solyc01g066740.2, Solyc01g096210.2, Solyc06g076870.2, Solyc01g088700.2, Solyc06g065990.1,
Solyc06g076700.1, Solyc12g096010.1, Solyc05g055300.1, FKBP62c, Solyc01g100360.2, Solyc08g078000.2, Aucsia-1, ZEP, Solyc11g043180.1, mpka1;1, Solyc08g065850.1, Solyc01g111270.2, Solyc12g094510.1, Solyc04g078140.2, Solyc04g081280.2, Solyc06g075640.1, Solyc08g065940.2, Solyc08g005430.2, Solyc11g008380.1, Solyc01g096650.2, Solyc12g056830.1, Solyc02g085210.1, Solyc02g081530.1, Solyc11g066780.1, Solyc03g111800.2,
Solyc08g078320.2, Solyc03g113230.1, Solyc04g079490.1, Solyc01g068600.2, Solyc06g005470.2, Solyc01g010400.1, Solyc04g026220.2, Solyc06g036330.1, Solyc07g064320.1, Solyc08g045770.1, Solyc11g011480.1, Solyc07g015970.1, Solyc05g053440.2, Solyc10g050850.1, PDH, CAB12, Solyc07g064280.2, Solyc04g010000.2, Solyc05g041350.1, Solyc10g086340.1, UBC1, Solyc04g064750.1, Solyc08g067040.2, Solyc01g007680.1, Solyc09g089920.1,
Solyc11g006390.1, Solyc05g009150.2, Solyc12g035650.1, AFRR, Solyc01g099750.2, Solyc10g055580.1, Solyc01g080840.2, Solyc02g065470.1, Solyc01g073740.2, Solyc01g081420.1, Solyc09g075780.1, Solyc12g014030.1, Solyc06g034100.2, Solyc00g112810.1, Solyc11g038340.1, Solyc05g023930.1, Solyc12g013870.1, Solyc01g065780.1, Solyc04g050110.1, Solyc02g091410.2, Solyc07g066190.1, Solyc05g011820.1, Solyc03g063790.1, Solyc11g013070.1, Solyc11g006480.1,
Solyc07g065760.1, Solyc08g062050.1, Solyc04g072140.2, Solyc03g093800.1, Solyc05g025710.1, Solyc04g072230.2, Solyc08g066140.2, Solyc02g085540.1, Solyc03g013220.1, Solyc03g007010.2, Solyc03g114010.1, MBF1a, Solyc02g085580.2, Solyc02g083940.2, Solyc06g072070.1, Solyc03g063800.1, Solyc01g089870.2, Solyc04g077950.2, Solyc08g068330.2, IAA9, Solyc02g086440.2, Solyc05g054240.2, Solyc09g063030.2, Solyc03g113750.1, Solyc10g083880.1,
Solyc04g082110.2, Solyc02g082550.2, Solyc12g038920.1, Solyc10g083920.1, Solyc05g009850.2, Solyc02g067860.2, Solyc11g007840.1, Solyc08g007770.2, Solyc11g011010.1, Solyc01g007710.2, Solyc04g054180.2, Solyc06g063240.2, Solyc11g008360.1, Solyc06g084510.2, AMT1-1, Solyc10g086120.1, Solyc07g065170.2, Solyc09g092240.2, Solyc09g008740.1, Solyc12g010890.1, Solyc08g076480.2, Solyc08g006160.2, Solyc08g007000.2, Solyc02g078620.1, Solyc10g084800.1,
Solyc10g055520.1, Solyc10g074650.1, Solyc08g076610.2, Solyc06g005230.1, Solyc03g119950.1, Solyc03g026090.2, Solyc05g042120.2, Solyc05g014410.1, ARF4, Solyc10g076300.1, Solyc09g006000.2, Solyc09g057810.1, Solyc04g054810.2, Solyc10g007680.2, Solyc03g025130.1, Solyc06g052080.2, GolS2, Solyc04g015470.2, Solyc10g050890.1, Solyc10g054040.1, Solyc10g076720.1, Solyc07g064520.2, Solyc02g065490.2, Solyc05g053490.2, Solyc12g099500.1,
Solyc09g098140.2, Solyc01g111590.2, Solyc10g006140.2, Solyc08g075910.1, Solyc02g063180.2, Solyc01g017510.1, Solyc09g092070.2, Solyc01g108430.2, Solyc11g056300.1, Solyc01g081230.2, Solyc01g068200.2, Solyc12g014190.1, Solyc06g031680.2, Solyc12g006190.1, Solyc04g076100.2, MAN2, Solyc03g121960.2, Solyc10g046810.1, Solyc12g009760.1, Solyc04g081050.1, Solyc00g019730.1, Solyc12g044640.1, Solyc01g007840.2, Solyc11g013190.1, Solyc03g063080.1,
Solyc03g034270.2, cdkB2, Solyc07g066570.2, Solyc05g054070.2, Solyc09g059710.1, Solyc02g093170.2, Solyc10g079970.1, VPE4, GRAS10, Solyc00g014850.1, Solyc02g091960.2, Solyc02g089780.2, Solyc10g079770.1, Solyc03g082440.1, Solyc12g087790.1, Solyc03g006310.2, Solyc08g079590.1, BAM1, Solyc11g056530.1, Solyc08g076730.2, Solyc04g008790.1, Solyc02g014470.2, Solyc10g047210.1, Solyc01g091940.2, CHRD,
Solyc07g008190.2, Solyc06g073300.1, Solyc02g085150.2, Solyc04g079440.2, Solyc08g022150.1, Solyc04g054830.2, Solyc02g091500.1, Solyc12g005050.1, Solyc04g074710.2, Solyc01g087040.2, Solyc09g014520.2, Solyc09g009140.2, Solyc03g116720.1, Solyc12g009380.1, Solyc05g018750.2, Solyc01g065800.1, CIPK6, Solyc12g017410.1, Solyc10g081790.1, Solyc06g010060.1, Solyc12g044800.1, Solyc04g007640.2, Solyc11g005130.1, Solyc03g122300.1, Solyc08g083080.2,
Solyc09g008470.2, Solyc05g045810.1, Solyc05g054730.2, Solyc02g093760.2, Solyc01g090680.2, Solyc00g230080.1, Solyc10g052510.1, Solyc12g038530.1, Solyc01g110000.2, Solyc07g005140.2, Solyc12g088720.1, Solyc01g068060.2, Solyc04g050040.2, APX6, Solyc11g039830.1, GGPS, Solyc04g007740.1, Solyc07g054730.1, Solyc09g007330.2, Solyc06g069520.2, Solyc02g082170.1, Solyc08g005020.2, Solyc08g065950.1, ABCB25, Solyc04g008450.2,
Solyc02g090570.2, Solyc11g012440.1, Solyc11g068900.1, Solyc09g010650.1, Solyc01g110490.2, Solyc06g068100.1, Solyc05g045870.1, Solyc10g047660.1, Solyc01g058540.2, Solyc07g049730.2, Solyc11g040110.1, Solyc02g093240.1, Solyc08g081290.2, Solyc07g064230.2, Solyc03g112150.1, Solyc06g067880.2, Solyc03g097120.2, Solyc08g074380.1, Solyc03g111210.2, Solyc10g083710.1, Solyc01g108840.2, Solyc03g111710.2, Solyc01g081070.2, Solyc01g103850.2, VPE5,
Solyc03g078290.2, Solyc10g054560.1, Solyc09g007600.1, Solyc11g056640.1, Solyc06g007250.2, Solyc01g108610.2, Solyc05g013480.2, Solyc01g105970.2, Solyc02g082690.2, Solyc06g071030.2, Solyc08g074240.2, Solyc06g084470.2, Solyc09g018960.2, Solyc09g082800.2, Solyc05g023820.2, Solyc10g061930.1, Solyc01g107330.2, Solyc09g097850.1, Solyc03g096640.2, Solyc08g013790.1, Solyc02g085490.1, Solyc08g067420.2, Solyc05g055130.1, Solyc05g045830.1, Solyc05g051420.1,
Solyc03g111150.2, Solyc08g079700.1, Solyc11g069840.1, Solyc10g081040.1, Solyc02g076840.2, Solyc06g084480.2, Solyc06g036430.2, Solyc05g055110.2, Solyc06g074610.1, Solyc11g010510.1, Solyc12g096470.1, Solyc06g075310.2, Solyc04g072510.2, Solyc11g044630.1, Solyc09g082960.1, Solyc01g107460.2, Solyc08g082730.2, Solyc11g005660.1, Solyc11g010180.1, Solyc11g022470.1, Solyc06g076110.1, Solyc02g077730.2, Solyc02g094210.1, Solyc11g012760.1, Solyc01g007190.2,
Solyc09g082380.2, Solyc05g006690.2, Solyc11g056400.1, Solyc12g038990.1, Solyc03g117390.1, Solyc04g049240.1, Solyc02g083900.2, GABA-TP1, Solyc01g010570.2, Solyc05g008420.2, Solyc08g067190.2, Solyc05g008870.2, Solyc11g005950.1, Solyc01g107870.2, AGAL, Solyc06g060260.2, Solyc10g079360.1, Solyc03g113650.2, Solyc02g093980.2, Solyc07g045240.2, Solyc11g056390.1, Solyc02g079270.2, Solyc08g061270.1, Solyc12g096500.1, Solyc01g094040.2,
Solyc04g080640.1, Solyc07g049560.2, Solyc11g008580.1, Solyc12g006490.1, ARF2B, RPS25, Solyc05g013360.2, Solyc12g009740.1, Solyc12g009960.1, Solyc07g064740.2, Solyc03g110910.2, Solyc09g089870.2, Solyc05g005690.1, Solyc06g043270.1, Solyc04g080450.1, Solyc10g084820.1, Solyc06g082840.2, Solyc04g017710.2, Solyc04g079420.2, Solyc09g064840.2, Solyc06g064610.1, Solyc09g011240.2, Solyc05g007590.2, Solyc12g038200.1, Solyc02g079360.1,
Solyc11g007080.1, Solyc07g008270.2, Solyc12g027750.1, Solyc07g054810.1, Solyc10g005670.1, Solyc06g007620.2, Solyc03g118160.1, Solyc04g050370.1, Solyc00g245200.1, Solyc01g080670.2, Solyc08g059660.1, Solyc12g017690.1, Solyc11g067090.1, Solyc12g056760.1, Solyc09g064310.2, Solyc10g085970.1, Solyc12g009160.1, CycA1, Solyc11g022390.1, Solyc02g055440.2, Solyc11g067280.1, Solyc03g093860.1, Solyc11g068830.1, Solyc08g074520.1, Solyc10g080440.1,
Solyc08g005450.1, Solyc11g030910.1, Solyc02g093130.1, Solyc01g105980.2, Solyc06g075300.1, Solyc09g059430.2

Regulon: Solyc04g080910.1 targets
